Translation factors in Roseivivax marinus TCYB24

Genome GCF_022410435.1 (Alphaproteobacteria); 9 of 21 orthologous groups present.

- TufA, Translation elongation factor EF-Tu, a GTPase (COG0050): LVO79_RS03280 (WP_240092287.1, 391 aa)
- Pth, Peptidyl-tRNA hydrolase (COG0193; EC 3.1.1.29): LVO79_RS11730 (WP_240092152.1, 239 aa)
  an N-acyl-L-alpha-aminoacyl-tRNA + H2O = an N-acyl-L-amino acid + a tRNA + H(+)
- PrfA, Protein chain release factor RF1 (COG0216): LVO79_RS07645 (WP_240093884.1, 349 aa)
- Efp, Translation elongation factor P (EF-P)/translation initiation factor 5A (eIF-5A) (COG0231): LVO79_RS10465 (WP_043843431.1, 187 aa)
- Tsf, Translation elongation factor EF-Ts (COG0264): LVO79_RS08070 (WP_043841230.1, 291 aa)
- InfC, Translation initiation factor IF-3 (COG0290): LVO79_RS05155 (WP_240094089.1, 160 aa)
- FusA, Translation elongation factor EF-G, a GTPase (COG0480): LVO79_RS03275 (WP_043846674.1, 713 aa)
- PrfB, Protein chain release factor PrfB (COG1186): LVO79_RS06650 (WP_043841573.1, 374 aa), LVO79_RS17560 (WP_043845199.1, 140 aa)
- PrfC, Peptide chain release factor RF-3 (COG4108): LVO79_RS05060 (WP_240093567.1, 535 aa)
Not found in this genome: SUI1 (COG0023), InfA (COG0361), InfB (COG0532), SUI2 (COG1093), GCD2 (COG1184), eRF1 (COG1503), GCD7 (COG1601), TIF6 (COG1976), EFB1 (COG2092), SelB (COG3276), TEF1 (COG5256), GCD11 (COG5257)
